Ligand: EPHA5
Organism: Macaca mulatta

Receptors in cell-cell communication lists:
1. EFNA1: listed by ConnectomeDB2025; inferred from the human pair; PMID 22568954
2. EFNA2: listed by ConnectomeDB2025; inferred from the human pair; PMID 22568954
3. EFNA3: listed by ConnectomeDB2025; inferred from the human pair; PMID 22568954
4. EFNA5: listed by ConnectomeDB2025; inferred from the human pair; PMID 22568954